Organism: Aliivibrio salmonicida LFI1238. Proteins placed by automatic annotation (unreviewed entries).

Sub-pathway: 5-phospho-alpha-D-ribose 1-diphosphate from D-ribose 5-phosphate (route I)
Step 1 of 1: ribose-phosphate diphosphokinase (EC 2.7.6.1). Genes: prs (VSAL_I0786, B6EHH1)
  D-ribose 5-phosphate + ATP = 5-phospho-alpha-D-ribose 1-diphosphate + AMP + H(+) [RHEA:15609]

Pathway: 5-phospho-alpha-D-ribose 1-diphosphate biosynthesis (metabolic intermediate biosynthesis) in Aliivibrio salmonicida LFI1238.
